A KEGG organism pathway
Organism: Bradyrhizobium betae (Prokaryotes > Bacteria > Alphaproteobacteria > Bradyrhizobium)
Genes are placed on KEGG's reference pathway by orthology. The organism may not use every step.

## Reaction sequence 1 (genes listed for only part of it)
Step 1: Geranylgeranyl diphosphate => Prephytoene diphosphate. 2 Geranylgeranyl diphosphate <=> Diphosphate + Prephytoene diphosphate (R02065, EC 2.5.1.32). Catalysed by 15-cis-phytoene synthase: F8237_24640, F8237_31960.
Step 2: Prephytoene diphosphate => 15-cis-Phytoene. Prephytoene diphosphate <=> Diphosphate + 15-cis-Phytoene (R04218, EC 2.5.1.32). Catalysed by 15-cis-phytoene synthase: F8237_24640, F8237_31960.
Step 3: 15-cis-Phytoene => 15,9'-dicis-Phytofluene. Reaction R09653. No gene is listed for this step.
Step 4: 15,9'-dicis-Phytofluene => 9,15,9'-tricis-zeta-Carotene. Reaction R09654. No gene is listed for this step.
Step 5: 9,15,9'-tricis-zeta-Carotene => 9,9'-dicis-zeta-Carotene. Reaction R09655. No gene is listed for this step.
Step 6: 9,9'-dicis-zeta-Carotene => 7,9,9'-tricis-Neurosporene. Reaction R09656. No gene is listed for this step.
Step 7: 7,9,9'-tricis-Neurosporene => 7,9,7',9'-tetracis-Lycopene. Reaction R09658. No gene is listed for this step.
Step 8: 7,9,7',9'-tetracis-Lycopene => Lycopene. Reaction R07512. No gene is listed for this step.
Step 9: From the product of step 2: 15-cis-Phytoene => all-trans-Phytofluene. 15-cis-Phytoene + Acceptor <=> all-trans-Phytofluene + Reduced acceptor (R09692, EC 1.3.99.28, 1.3.99.29, 1.3.99.31). Catalysed by phytoene desaturase: F8237_24635.
Step 10: all-trans-Phytofluene => all-trans-zeta-Carotene. all-trans-Phytofluene + Acceptor <=> all-trans-zeta-Carotene + Reduced acceptor (R04787, EC 1.3.99.28, 1.3.99.29, 1.3.99.31). Catalysed by phytoene desaturase: F8237_24635.
Step 11: all-trans-zeta-Carotene => all-trans-Neurosporene. all-trans-zeta-Carotene + Reduced acceptor + Oxygen <=> all-trans-Neurosporene + 2 H2O + Acceptor (R04798, EC 1.3.99.26, 1.3.99.28, 1.3.99.31). Catalysed by phytoene desaturase: F8237_24635.
Step 12: all-trans-Neurosporene => Lycopene. all-trans-Neurosporene + Reduced acceptor + Oxygen <=> Lycopene + Acceptor + 2 H2O (R04800, EC 1.3.99.26, 1.3.99.31). Catalysed by phytoene desaturase: F8237_24635.

## Reaction sequence 2
Step 1: Lycopene => 1-Hydroxy-1,2-dihydrolycopene. Lycopene + H2O <=> 1-Hydroxy-1,2-dihydrolycopene (R07519, EC 4.2.1.131). Catalysed by carotenoid 1,2-hydratase: F8237_24650.
Step 2: 1-Hydroxy-1,2-dihydrolycopene => 3,4-Dehydrorhodopin. 1-Hydroxy-1,2-dihydrolycopene + Acceptor <=> 3,4-Dehydrorhodopin + Reduced acceptor (R07520, EC 1.3.99.27). Catalysed by 1-hydroxycarotenoid 3,4-desaturase: crtI (F8237_24655).
Step 3: 3,4-Dehydrorhodopin => Anhydrorhodovibrin. 3,4-Dehydrorhodopin + S-Adenosyl-L-methionine <=> Anhydrorhodovibrin + S-Adenosyl-L-homocysteine (R07521, EC 2.1.1.210). Catalysed by demethylspheroidene O-methyltransferase: F8237_24665.
Step 4: Anhydrorhodovibrin => Rhodovibrin. Anhydrorhodovibrin + H2O <=> Rhodovibrin (R07522, EC 4.2.1.131). Catalysed by carotenoid 1,2-hydratase: F8237_24650.
Step 5: Rhodovibrin <=> Hydroxyspirilloxanthin (R07523, EC 1.3.99.27). Catalysed by 1-hydroxycarotenoid 3,4-desaturase: crtI.
Step 6: Hydroxyspirilloxanthin => Spirilloxanthin. Hydroxyspirilloxanthin + S-Adenosyl-L-methionine <=> Spirilloxanthin + S-Adenosyl-L-homocysteine (R07524, EC 2.1.1.210). Catalysed by demethylspheroidene O-methyltransferase: F8237_24665.

## Further reactions
* gamma-Carotene => 1'-Hydroxy-gamma-carotene. gamma-Carotene + H2O <=> 1'-Hydroxy-gamma-carotene (R07516, EC 4.2.1.131). Catalysed by carotenoid 1,2-hydratase: F8237_24650.
* 1'-Hydroxy-1',2'-dihydro-beta,psi-caroten-4'-one => Thiothece-474. 1'-Hydroxy-1',2'-dihydro-beta,psi-caroten-4'-one + S-Adenosyl-L-methionine <=> Thiothece-474 + S-Adenosyl-L-homocysteine (R12753, EC 2.1.1.210). Catalysed by demethylspheroidene O-methyltransferase: F8237_24665.
* Prephytoene diphosphate => 15-cis-Phytoene. Prephytoene diphosphate <=> all-trans-Phytoene + Diphosphate (R07270, EC 2.5.1.32). Catalysed by 15-cis-phytoene synthase: F8237_24640, F8237_31960.
* all-trans-Neurosporene => Chloroxanthin. all-trans-Neurosporene + H2O <=> Chloroxanthin (R07532, EC 4.2.1.131). Catalysed by carotenoid 1,2-hydratase: F8237_24650.
* Chloroxanthin => 3,4-Dihydrospheroidene. Chloroxanthin + S-Adenosyl-L-methionine <=> 3,4-Dihydrospheroidene + S-Adenosyl-L-homocysteine (R07533, EC 2.1.1.210). Catalysed by demethylspheroidene O-methyltransferase: F8237_24665.
* Chloroxanthin <=> Demethylspheroidene (R07534, EC 1.3.99.27). Catalysed by 1-hydroxycarotenoid 3,4-desaturase: crtI.
* Demethylspheroidene => Spheroidene. Demethylspheroidene + S-Adenosyl-L-methionine <=> Spheroidene + S-Adenosyl-L-homocysteine (R07535, EC 2.1.1.210). Catalysed by demethylspheroidene O-methyltransferase: F8237_24665.
* Spheroidene => Hydroxyspheroidene. Spheroidene + H2O <=> Hydroxyspheroidene (R07536, EC 4.2.1.131). Catalysed by carotenoid 1,2-hydratase: F8237_24650.
* Spheroidenone => Hydroxyspheroidenone. Spheroidenone + H2O <=> Hydroxyspheroidenone (R07539, EC 4.2.1.131). Catalysed by carotenoid 1,2-hydratase: F8237_24650.
* 1-Hydroxy-1,2-dihydrolycopene => 3,4-Dihydroanhydrorhodovibrin. 1-Hydroxy-1,2-dihydrolycopene + S-Adenosyl-L-methionine <=> 3,4-Dihydroanhydrorhodovibrin + S-Adenosyl-L-homocysteine (R07527, EC 2.1.1.210). Catalysed by demethylspheroidene O-methyltransferase: F8237_24665.
* 3,4-Dihydroanhydrorhodovibrin => 3',4'-Dihydrorhodovibrin. 3,4-Dihydroanhydrorhodovibrin + H2O <=> 3',4'-Dihydrorhodovibrin (R07528, EC 4.2.1.131). Catalysed by carotenoid 1,2-hydratase: F8237_24650.
* 3',4'-Dihydrorhodovibrin => 3,4,3',4'-Tetrahydrospirilloxanthin. 3',4'-Dihydrorhodovibrin + S-Adenosyl-L-methionine <=> 3,4,3',4'-Tetrahydrospirilloxanthin + S-Adenosyl-L-homocysteine (R07529, EC 2.1.1.210). Catalysed by demethylspheroidene O-methyltransferase: F8237_24665.
* Chlorobactene => Hydroxychlorobactene. Chlorobactene + H2O <=> Hydroxychlorobactene (R07543, EC 4.2.1.131). Catalysed by carotenoid 1,2-hydratase: F8237_24650.
* 1'-Hydroxy-gamma-carotene <=> 1'-Hydroxytorulene (R07517, EC 1.14.99.-). Catalysed by 1-hydroxycarotenoid 3,4-desaturase: crtI.

## Compounds on the reference map, across all species
Geranylgeranyl diphosphate; trans,trans-Farnesyl diphosphate; beta-Carotene; Prephytoene diphosphate; Presqualene diphosphate; all-trans-Phytoene; all-trans-Phytofluene; 15-cis-Phytoene; all-trans-zeta-Carotene; all-trans-Neurosporene; Lycopene; alpha-Carotene; beta-Zeacarotene; gamma-Carotene; Abscisate; Zeaxanthin; Antheraxanthin; Astaxanthin; Canthaxanthin; Capsanthin; Capsorubin; delta-Carotene; Zeinoxanthin; beta-Cryptoxanthin; Echinenone; Lutein; Neoxanthin; Neurosporaxanthin; Torulene; Violaxanthin; Strigol; Phaseic acid; 9'-cis-Neoxanthin; 9-cis-Violaxanthin; Xanthoxin; Xanthoxic acid; Abscisic aldehyde; Abscisic alcohol; 8'-Hydroxyabscisate; 9,9'-dicis-zeta-Carotene; 7,9,7',9'-tetracis-Lycopene; 1'-Hydroxy-gamma-carotene; 1'-Hydroxytorulene; 1'-Hydroxy-gamma-carotene glucoside; 1'-Hydroxy-gamma-carotene glucoside ester; 3,4-Dehydrolycopene; 3,4-Dehydrorhodopin; Anhydrorhodovibrin; Rhodovibrin; Hydroxyspirilloxanthin; Spirilloxanthin; 2-Ketospirilloxanthin; 2,2'-Diketospirilloxanthin; 3,4-Dihydroanhydrorhodovibrin; 3',4'-Dihydrorhodovibrin; 3,4,3',4'-Tetrahydrospirilloxanthin; Chloroxanthin; 3,4-Dihydrospheroidene; Demethylspheroidene; Spheroidene; Hydroxyspheroidene; Spheroidenone; Hydroxyspheroidenone; Chlorobactene; Hydroxychlorobactene; Hydroxychlorobactene glucoside; Hydroxychlorobactene glucoside ester; (2'S)-Deoxymyxol 2'-(2,4-di-O-methyl-alpha-L-fucoside); (3R,2'S)-Myxol 2'-(2,4-di-O-methyl-alpha-L-fucoside); (2'S)-Deoxymyxol 2'-alpha-L-fucoside; (3R,2'S)-Myxol 2'-alpha-L-fucoside; (3S,2'S)-4-Ketomyxol 2'-alpha-L-fucoside; Isorenieratene; 3'-Hydroxyechinenone; 3-Hydroxyechinenone; Phoenicoxanthin; Adonixanthin; Zeaxanthin diglucoside; Abscisic acid glucose ester; Dihydrophaseic acid; alpha-Cryptoxanthin; Thermocryptoxanthin; Thermozeaxanthin; Thermobiszeaxanthin; 4,4'-Diapophytoene; 4,4'-Diaponeurosporene; 4,4'-Diaponeurosporenic acid; Glucosyl-4,4'-diaponeurosporenoate; Staphyloxanthin; Rhodopinal; Rhodopinal glucoside; (2S,2'S)-Oscillol; (2S,2'S)-Oscillol 2,2'-di(alpha-L-fucoside); epsilon-Carotene; R.g.-Keto I; R.g.-Keto III; Thiothece-474; Okenone; Caloxanthin; Nostoxanthin; 7,8-Dihydro-beta-carotene; beta-Isorenieratene; Astaxanthin diester; Strigolactone ABC-rings; 5-Deoxystrigol; 7,9,9'-tricis-Neurosporene; 9,15,9'-tricis-zeta-Carotene; 15,9'-dicis-Phytofluene; 1-Hydroxy-1,2-dihydrolycopene; 4,4'-Diapolycopene; 4,4'-Diapolycopenedial; 4'-Apo-beta,psi-caroten-4'-al; 9-cis-beta-Carotene; 9-cis-10'-Apo-beta-carotenal; Carlactone; 4,4'-Diapolycopene-4,4'-dioate; Dihydroisopentenyldehydrorhodopin; Isopentenyldehydrorhodopin; Dihydrobisanhydrobacterioruberin; 1'-Hydroxy-1',2'-dihydro-beta,psi-caroten-4'-one; Bisanhydrobacterioruberin; Monoanhydrobacterioruberin; Bacterioruberin

The pathway described above: Carotenoid biosynthesis - Bradyrhizobium betae
KEGG pathway bbet00906
Class: Metabolism > Metabolism of terpenoids and polyketides

## Modules complete in this genome
* Lycopene biosynthesis, geranylgeranyl-PP => lycopene (M00097)
* Spirilloxanthin biosynthesis, bacteria, lycopene => spirilloxanthin (M01039)

## Related pathways
* Terpenoid backbone biosynthesis
